ATP-dependent chromatin remodeling - Brettanomyces nanus
KEGG pathway bnn03082
Organism: Brettanomyces nanus (Eukaryotes > Fungi > Ascomycetes > Pichiomycetes)
Projected from a reference pathway through KEGG orthologs, so not all of it need apply to this organism.
Class: Genetic Information Processing > Chromosome

## Genes
- FOA43_004423: uncharacterized protein [K11654; EC 5.6.2.-]
- FOA43_001169: uncharacterized protein [K11654; EC 5.6.2.-]
- FOA43_001601: uncharacterized protein [K02326; EC 2.7.7.7]
- FOA43_003510: uncharacterized protein [K10752]
- FOA43_001067: uncharacterized protein [K10752]
- FOA43_001546: uncharacterized protein [K10752]
- RPD3 (FOA43_000515): histone deacetylase [K06067; EC 3.5.1.98]
- FOA43_001046: uncharacterized protein [K11648]
- INO80 (FOA43_002765): Putative DNA helicase ino80 [K11665; EC 5.6.2.-]
- FOA43_002258: uncharacterized protein [K11667]
- RBV1 (FOA43_000501): RUVB-like protein [K04499; EC 5.6.2.4]
- RVB2 (FOA43_000121): RuvB-like protein 2 [K11338; EC 5.6.2.3]
- FOA43_004022: uncharacterized protein [K11672]
- FOA43_003800: uncharacterized protein [K11673]
- FOA43_000528: uncharacterized protein [K11675]
- FOA43_003289: uncharacterized protein [K11676]
- FOA43_002558: uncharacterized protein [K03140]
- FOA43_004306: uncharacterized protein [K11680]
- FOA43_004444: uncharacterized protein [K11400]
- FOA43_000455: uncharacterized protein [K11661; EC 5.6.2.-]
- FOA43_003312: uncharacterized protein [K11324]
- FOA43_001102: uncharacterized protein [K11341]
- FOA43_003735: uncharacterized protein [K11664]
- HTZ1 (FOA43_003746): histone H2A.Z [K11251]
- HTA2_2 (FOA43_004303): Histone H2A.2 [K11251]
- HTA2_1 (FOA43_001789): Histone H2A.2 [K11251]
- FOA43_003649: uncharacterized protein [K11662]
- FOA43_001554: uncharacterized protein [K11663]
- FOA43_001826: uncharacterized protein [K08874]
- FOA43_001668: uncharacterized protein [K11339]
- FOA43_001714: uncharacterized protein [K11322]
- ESA1 (FOA43_000798): Histone acetyltransferase [K11304; EC 2.3.1.48]
